MapMan bin: Amino acid metabolism > degradation > aromatic amino acid > aromatic-amino-acid aminotransferase
Species: Tarenaya hassleriana
Database: MapMan bin assignment (PLAZA 5.0)
Identifier: 4.2.8.1
Parent bin: Amino acid metabolism > degradation > aromatic amino acid

Genes assigned to this bin (1):
- THA.LOC104808212
